Protein homeostasis > ubiquitin-proteasome system > ubiquitin-fold protein conjugation > Cullin-based ubiquitylation complexes > CUL4-DDB1 E3 ubiquitin ligase complexes > substrate adaptor activities > COP1-SPA substrate adaptor subcomplex > component COP1
Beta vulgaris subsp. vulgaris, MapMan bin assignment (MapMan store resource 534)

Identifier: 19.2.2.8.3.4.4.1
Parent bin: Protein homeostasis > ubiquitin-proteasome system > ubiquitin-fold protein conjugation > Cullin-based ubiquitylation complexes > CUL4-DDB1 E3 ubiquitin ligase complexes > substrate adaptor activities > COP1-SPA substrate adaptor subcomplex

Genes assigned to this bin (2):
- bv8_185250_oakx
- bv9_204280_xomu
